One subsystem of AGORA2 Mycobacterium tuberculosis variant pinnipedii MP2, a genome-scale metabolic model of Mycobacterium tuberculosis variant pinnipedii MP2, version 2.01: 8 reactions and 8 genes.
Reactions are grouped by the subsystem they have in other AGORA2 strains.

1. Alanine dehydrogenase (EC 1.4.1.1)
   L-alanine + Water + Nicotinamide adenine dinucleotide <-> proton + Nicotinamide adenine dinucleotide - reduced + Ammonium + Pyruvate  (cytoplasm)
   Genes: Mycobacterium_tuberculosis_variant_pinnipedii_MP2__.RAST.CDS.1310 or Mycobacterium_tuberculosis_variant_pinnipedii_MP2__.RAST.CDS.1309

2. ala-L[c]:3-oxopropanoate aminotransferase, EC 2.6.1.18
   2-methyl-3-oxopropanoate + L-alanine <-> (S)-3-aminoisobutyric acid + Pyruvate  (cytoplasm)
   Genes: Mycobacterium_tuberculosis_variant_pinnipedii_MP2__.RAST.CDS.3769

3. Alanine Racemase, EC 5.1.1.1
   L-alanine <-> D-alanine  (cytoplasm)
   Genes: Mycobacterium_tuberculosis_variant_pinnipedii_MP2__.RAST.CDS.1544

4. D-alanine--D-alanine ligase (EC 6.3.2.4)
   2 D-alanine + ATP -> ADP + D-Alanyl-D-alanine + proton + hydrogenphosphate  (cytoplasm)

5. L-Asparagine Amidohydrolase / Cyanoamino Acid Metabolism / Nitrogen Metabolism Ec:3.5.1.1 Ec:3.5.1.38
   L-asparagine + Water -> L-aspartate + Ammonium  (cytoplasm)
   Genes: Mycobacterium_tuberculosis_variant_pinnipedii_MP2__.RAST.CDS.1188

6. Argininosuccinate Synthase, EC 6.3.4.5
   L-aspartate + ATP + L-citrulline -> AMP + N(omega)-(L-Arginino)succinate + proton + Diphosphate  (cytoplasm)
   Genes: Mycobacterium_tuberculosis_variant_pinnipedii_MP2__.RAST.CDS.1782

7. Argininosuccinate Lyase, EC 4.3.2.1
   N(omega)-(L-Arginino)succinate <-> L-arginine + Fumarate  (cytoplasm)
   Genes: Mycobacterium_tuberculosis_variant_pinnipedii_MP2__.RAST.CDS.1783

8. Aspartate Transaminase, EC 2.6.1.1
   2-Oxoglutarate + L-aspartate <-> L-glutamate + Oxaloacetate  (cytoplasm)
   Genes: Mycobacterium_tuberculosis_variant_pinnipedii_MP2__.RAST.CDS.1118

Subsystem: Alanine and aspartate metabolism